Glycolysis / Gluconeogenesis in Coccidioides posadasii (strain C735)
Subsystem of Path2Models BMID000000140573, a genome-scale metabolic model of Coccidioides posadasii (strain C735). It holds 41 reactions and 46 genes.
The model assigns no subsystems; reactions are grouped by the KEGG pathway of their KEGG reaction, so a group may be only a fragment of its pathway. Arrows are two-way because the pipeline did not curate directions.

reaction | equation | compartment | EC | gene rule | PMID
MNXR2184_i: D-fructose-1,6-bisphosphate D-glyceraldehyde-3-phosphate-lyase (glycerone-phosphate-forming) | D-fructofuranose 1,6-bisphosphate(4-) <-> D-glyceraldehyde 3-phosphate + glycerone phosphate | intracellular | 4.1.2.13 | CPC735_006240 or CPC735_024250 | -
MNXR2549_i: D-glyceraldehyde-3-phosphate:NAD+ oxidoreductase (phosphorylating) | H(+) + NADH(2-) + 3-phosphonato-D-glyceroyl phosphate(4-) <-> D-glyceraldehyde 3-phosphate + NAD(+) + phosphate | intracellular | 1.2.1.12, 1.2.1.13, 1.2.1.59 | CPC735_029060 | -
MNXR5115_i: D-glyceraldehyde-3-phosphate aldose-ketose-isomerase | glycerone phosphate <-> D-glyceraldehyde 3-phosphate | intracellular | 5.3.1.1 | CPC735_017410 or CPC735_019930 | -
MNXR2550_i: D-glyceraldehyde-3-phosphate:NADP+ oxidoreductase (phosphorylating) | H(+) + 3-phosphonato-D-glyceroyl phosphate(4-) + NADPH <-> NADP(+) + D-glyceraldehyde 3-phosphate + phosphate | intracellular | 1.2.1.13, 1.2.1.59 | CPC735_029060 | -
MNXR658_i: Acetaldehyde:NADP+ oxidoreductase | H2O + NADP(+) + acetaldehyde <-> 2 H(+) + acetate + NADPH | intracellular | 1.2.1.3, 1.2.1.4, 1.2.1.5 | CPC735_056920 or CPC735_063850 or CPC735_022760 or CPC735_023850 | -
MNXR657_i: Acetaldehyde:NAD+ oxidoreductase | H2O + acetaldehyde + NAD(+) <-> 2 H(+) + NADH(2-) + acetate | intracellular | 1.17.1.4, 1.2.1.18, 1.2.1.19, 1.2.1.21, 1.2.1.22, 1.2.1.24, 1.2.1.28, 1.2.1.3, 1.2.1.31, 1.2.1.32, 1.2.1.36, 1.2.1.39, 1.2.1.41, 1.2.1.46, 1.2.1.47, 1.2.1.48, 1.2.1.5, 1.2.1.69, 1.2.1.8, 1.5.1.12 | CPC735_022760 or CPC735_023850 or CPC735_056920 or CPC735_063850 | -
MNXR453_i: Acetate:CoA ligase (AMP-forming) | diphosphate(3-) + AMP + acetyl-CoA(4-) <-> CoA + acetate + ATP | intracellular | 6.2.1.1 | CPC735_049370 | -
MNXR9724_i: Acetate:CoA ligase (ADP-forming) | CoA + acetate + ATP <-> acetyl-CoA(4-) + ADP + phosphate | intracellular | 6.2.1.13 | CPC735_049370 | -
MNXR15075_i: acetyl-CoA:enzyme N6-(dihydrolipoyl)lysine S-acetyltransferase | dihydrolipoylprotein + acetyl-CoA(4-) <-> CoA + [Dihydrolipoyllysine-residue acetyltransferase] S-acetyldihydrolipoyllysine | intracellular | 2.3.1.12 | CPC735_066070 or CPC735_005250 or CPC735_008040 or CPC735_040720 or CPC735_061380 or CPC735_066840 | -
MNXR59470_i: R03270 | H(+) + [Dihydrolipoyllysine-residue acetyltransferase] S-acetyldihydrolipoyllysine + Thiamine diphosphate <-> 2-Hydroxyethyl-ThPP + Enzyme N6-(lipoyl)lysine | intracellular | 1.2.4.1 | CPC735_040720 or CPC735_061380 or CPC735_005250 or CPC735_008040 or CPC735_066070 or CPC735_066840 | -
MNXR59183_i: R00755 | H(+) + acetaldehyde + Thiamine diphosphate <-> 2-Hydroxyethyl-ThPP | intracellular | 4.1.1.1 | CPC735_005250 or CPC735_008040 | -
MNXR59103_i: pyruvate:thiamin diphosphate acetaldehydetransferase (decarboxylating) | H(+) + H(+) + pyruvate + Thiamine diphosphate <-> CO(2) + 2-Hydroxyethyl-ThPP | intracellular | 1.2.4.1, 2.2.1.6, 4.1.1.1 | CPC735_005250 or CPC735_008040 or CPC735_040720 or CPC735_061380 or CPC735_003190 or CPC735_006780 or CPC735_066070 or CPC735_066840 | -
MNXR4383_i: ATP:oxaloacetate carboxy-lyase (transphosphorylating;phosphoenolpyruvate-forming) | CO(2) + ADP + phosphoenolpyruvate <-> ATP + oxaloacetate | intracellular | 4.1.1.49 | CPC735_051350 | -
MNXR55831_i: GTP:oxaloacetate carboxy-lyase (adding GTP;phosphoenolpyruvate-forming) | H(+) + oxaloacetate + GTP <-> CO(2) + GDP(2-) + phosphoenolpyruvate | intracellular | 4.1.1.32 | CPC735_051350 | -
MNXR56605_i: pyruvate:ferredoxin 2-oxidoreductase (CoA-acetylating) | H(+) + CO(2) + reduced ferredoxin + acetyl-CoA(4-) <-> CoA + oxidized ferredoxin + pyruvate | intracellular | 1.2.7.-, 1.2.7.1 | CPC735_040720 or CPC735_061380 or CPC735_066070 or CPC735_066840 | -
MNXR4545_i: ATP:pyruvate 2-O-phosphotransferase | pyruvate + ATP <-> H(+) + ADP + phosphoenolpyruvate | intracellular | 2.7.1.40 | CPC735_020700 or CPC735_030310 | -
MNXR1898_i: 2-phospho-D-glycerate hydro-lyase (phosphoenolpyruvate-forming) | H2O + phosphoenolpyruvate <-> 2-phospho-D-glycerate | intracellular | 4.2.1.11 | CPC735_001170 | -
MNXR4195_i: 2-Phospho-D-glycerate 2,3-phosphomutase | 3-phospho-D-glycerate <-> 2-phospho-D-glycerate | intracellular | 5.4.2.1, 5.4.2.4 | CPC735_046240 | -
MNXR57656_i: ITP:oxaloacetate carboxy-lyase (adding ITP; phosphoenolpyruvate-forming) | H(+) + CO(2) + phosphoenolpyruvate + IDP <-> ITP(3-) + oxaloacetate | intracellular | 4.1.1.32, 4.1.1.49 | CPC735_051350 | -
MNXR3215_i: (S)-Lactate:NAD+ oxidoreductase | H(+) + NADH(2-) + pyruvate <-> (S)-lactate + NAD(+) | intracellular | 1.1.1.27 | CPC735_002750 or CPC735_064190 | -
MNXR648_i: ethanol:NAD+ oxidoreductase | H(+) + NADH(2-) + acetaldehyde <-> ethanol + NAD(+) | intracellular | 1.1.1.1, 1.1.1.6, 1.1.1.71, 1.1.1.78 | CPC735_000030 or CPC735_026240 or CPC735_059600 or CPC735_041920 | -
MNXR649_i: Ethanol:NADP+ oxidoreductase | H(+) + NADPH + acetaldehyde <-> ethanol + NADP(+) | intracellular | 1.1.1.1, 1.1.1.184, 1.1.1.191, 1.1.1.2, 1.1.1.21, 1.1.1.215, 1.1.1.263, 1.1.1.265, 1.1.1.283, 1.1.1.71, 1.1.1.72, 1.1.1.79, 1.1.1.91 | CPC735_041920 or CPC735_000030 or CPC735_026240 or CPC735_059600 | -
MNXR59803_i: ethanol:cytochrome c oxidoreductase | 2 H(+) + 2 ferrocytochrome c + acetaldehyde <-> 2 ferricytochrome c + ethanol | intracellular | 1.1.2.8 | CPC735_000030 or CPC735_026240 or CPC735_041920 or CPC735_059600 | -
MNXR61040_i: ethanol:cytochrome c oxidoreductase | 2 H(+) + 2 a reduced cytochrome cL + acetaldehyde <-> ethanol + 2 Cytochrome cL | intracellular | 1.1.2.7 | CPC735_000030 or CPC735_026240 or CPC735_041920 or CPC735_059600 | -
MNXR60456_i: enzyme N6-(dihydrolipoyl)lysine:NAD+ oxidoreductase | H(+) + NADH(2-) + Enzyme N6-(lipoyl)lysine <-> dihydrolipoylprotein + NAD(+) | intracellular | 1.8.1.4 | CPC735_066840 or CPC735_038230 or CPC735_048770 or CPC735_048440 or CPC735_050640 or CPC735_052150 or CPC735_005250 or CPC735_008040 or CPC735_040720 or CPC735_061380 or CPC735_066070 | -
MNXR39694_i: ATP:D-fructose-6-phosphate 1-phosphotransferase | H(+) + D-fructofuranose 1,6-bisphosphate(4-) + ADP <-> ATP + beta-D-fructofuranose 6-phosphate(2-) | intracellular | 2.7.1.11 | CPC735_063930 or CPC735_049100 | -
MNXR39683_i: D-Fructose-1,6-bisphosphate 1-phosphohydrolase | H2O + D-fructofuranose 1,6-bisphosphate(4-) <-> beta-D-fructofuranose 6-phosphate(2-) + phosphate | intracellular | 3.1.3.11 | CPC735_049100 or CPC735_063930 | -
MNXR35757_i: alpha-D-Glucose 6-phosphate ketol-isomerase | beta-D-fructofuranose 6-phosphate(2-) <-> alpha-D-glucose 6-phosphate(2-) | intracellular | 5.3.1.9 | CPC735_041650 | -
MNXR34277_i: alpha-D-Glucose 1-phosphate 1,6-phosphomutase | alpha-D-glucose 6-phosphate(2-) <-> alpha-D-glucose 1-phosphate(2-) | intracellular | 5.4.2.10, 5.4.2.2, 5.4.2.5, 5.4.2.6, 5.4.2.8 | CPC735_006350 or CPC735_066490 | -
MNXR6501_i: alpha-D-Glucose 6-phosphate ketol-isomerase | alpha-D-glucose 6-phosphate(2-) <-> beta-D-glucose 6-phosphate(2-) | intracellular | 5.1.3.15, 5.3.1.9 | CPC735_041650 or CPC735_022450 | -
MNXR31472_i: D-glucose-6-phosphate aldose-ketose-isomerase | beta-D-fructofuranose 6-phosphate(2-) <-> beta-D-glucose 6-phosphate(2-) | intracellular | 5.3.1.9 | CPC735_041650 | -
MNXR5673_i: ATP:beta-D-glucose 6-phosphotransferase | H(+) + beta-D-glucose 6-phosphate(2-) + ADP <-> beta-D-glucose + ATP | intracellular | 2.7.1.1, 2.7.1.2 | CPC735_024660 or CPC735_053560 or CPC735_073400 | -
MNXR6549_i: D-glucose 1-epimerase | beta-D-glucose <-> alpha-D-glucose | intracellular | 5.1.3.3 | CPC735_007530 or CPC735_045120 | -
MNXR14890_i: ATP:alpha-D-glucose 6-phosphotransferase | H(+) + alpha-D-glucose 6-phosphate(2-) + ADP <-> ATP + alpha-D-glucose | intracellular | 2.7.1.1, 2.7.1.2 | CPC735_024660 or CPC735_053560 or CPC735_073400 | -
MNXR14892_i: alpha-D-Glucose 6-phosphate phosphohydrolase | H2O + alpha-D-glucose 6-phosphate(2-) <-> phosphate + alpha-D-glucose | intracellular | 3.1.3.9 | CPC735_024660 or CPC735_053560 or CPC735_073400 | -
MNXR14977_i: Polyphosphate:D-glucose 6-phosphotransferase | an oligophosphate + alpha-D-glucose <-> an oligophosphate + alpha-D-glucose 6-phosphate(2-) | intracellular | 2.7.1.63 | CPC735_024660 or CPC735_053560 or CPC735_073400 | -
MNXR14975_i: Polyphosphate:D-glucose 6-phosphotransferase | beta-D-glucose + an oligophosphate <-> an oligophosphate + beta-D-glucose 6-phosphate(2-) | intracellular | 2.7.1.63 | CPC735_024660 or CPC735_053560 or CPC735_073400 | -
MNXR18585_i: ADP:D-glucose 6-phosphotransferase | H(+) + AMP + beta-D-glucose 6-phosphate(2-) <-> beta-D-glucose + ADP | intracellular | 2.7.1.147 | CPC735_024660 or CPC735_053560 or CPC735_073400 | -
MNXR18584_i: ADP:D-glucose 6-phosphotransferase | H(+) + AMP + alpha-D-glucose 6-phosphate(2-) <-> ADP + alpha-D-glucose | intracellular | 2.7.1.147 | CPC735_024660 or CPC735_053560 or CPC735_073400 | -
MNXR39702_i: ADP:D-fructose-6-phosphate 1-phosphotransferase | H(+) + AMP + D-fructofuranose 1,6-bisphosphate(4-) <-> ADP + beta-D-fructofuranose 6-phosphate(2-) | intracellular | 2.7.1.146 | CPC735_049100 or CPC735_063930 | -
MNXR4189_i: ATP:3-phospho-D-glycerate 1-phosphotransferase | 3-phosphonato-D-glyceroyl phosphate(4-) + ADP <-> 3-phospho-D-glycerate + ATP | intracellular | 2.7.2.3 | CPC735_014000 | -